Organism: Arabidopsis thaliana
Source: MapMan bin assignment (MapMan store resource 532)

Genes assigned to this bin (4):
CSDP1, CSP3, GRP2, GRP2B

MapMan bin: RNA processing > RNA homeostasis > mRNA quality control > RNA chaperone (CSP)
Identifier: 16.4.1.3
Parent bin: RNA processing > RNA homeostasis > mRNA quality control
